Target: Topbp1
Organism: Mus musculus (translated from human by orthology)
Identifier: Q6ZQF0
Protein name: DNA topoisomerase 2-binding protein 1

Regulation collected from pathway and interaction resources:
- Rad9a (Cell cycle checkpoint control protein RAD9A) activates Topbp1 [BioGRID, DIP, HINT, HPRD, Lit-BM-17, SIGNOR, SPIKE, Wang; PMID 12941802, 17575048, 20724438, 22925454, 11395493, 17006541, 20545769, 26088138, 30295604, 18594563]
- E2f1 (Transcription factor E2F1) activates Topbp1 [ACSN, BioGRID, DIP, DOMINO, HINT, HPRD, IntAct, Lit-BM-17, SPIKE, Wang; PMID 15195143, 20413589, 12697828, 14576432, 14576433, 17006541, 24081328]
- Atm (Serine-protein kinase ATM) activates Topbp1 [HPRD, HPRD-phos, PhosphoPoint, PhosphoSite, SPIKE, Wang, iPTMnet, phosphoELM; PMID 11756551, 18077418, 17446169, 17525332, 19279141]
- Phf8 (Histone lysine demethylase PHF8) activates Topbp1 [HINT, SIGNOR; PMID 33010150, 33952527, 33961781, 33511404]
- Akt1 (RAC-alpha serine/threonine-protein kinase) activates Topbp1 [HPRD, PhosphoSite, SPIKE, iPTMnet; PMID 17006541, 17913746, 24081328]
- Brip1 (Fanconi anemia group J protein homolog) activates Topbp1 [HINT, SPIKE; PMID 20159562, 21127055, 30295604]
- Atr activates Topbp1 [SPIKE, Wang; PMID 18077418]
- Atrip (ATR-interacting protein) activates Topbp1 [SPIKE, Wang; PMID 18769153]
- Bmpr2 (Bone morphogenetic protein receptor type-2) acts on Topbp1 [HPRD, PhosphoPoint; PMID 15188402]
- Egr1 (Early growth response protein 1) activates Topbp1 [SPIKE; PMID 16831524]
- Fancm (Fanconi anemia group M protein homolog) activates Topbp1 [SIGNOR; PMID 20372056]
- Mutyh (Adenine DNA glycosylase) activates Topbp1 [SIGNOR; PMID 21615992]
- Parp1 acts on Topbp1 [SPIKE; PMID 17340632]
- Rad1 (Cell cycle checkpoint protein RAD1) activates Topbp1 [SIGNOR, Wang; PMID 18594563]
- Ubr5 inhibits Topbp1 [HPRD, Lit-BM-17, SIGNOR; PMID 11714696]
- Signalling regulators without a cited paper, each acts on Topbp1: Cdk2 [HPRD, PhosphoSite, iPTMnet, phosphoELM]
- Signalling regulators without a cited paper, each inhibits Topbp1: Ywhaz [Wang]
- E2f4 (Transcription factor E2F4) represses transcription of Topbp1 [DoRothEA-A, HTRIdb, PAZAR, ReMap, TRRUST, DoRothEA confidence A; PMID 15195143, 17531812]
- Ar (Androgen receptor) regulates transcription of Topbp1 [HTRIdb; PMID 20610535]
- Egr1 (Early growth response protein 1) induces transcription of Topbp1 [ExTRI, NTNU.Curated; PMID 16831524]
- Phosphorylation at Thr1064 by Atm [HPRD, PhosphoSite, phosphoELM; PMID 11756551]
- Phosphorylation at Ser1140 by Atm [HPRD, PhosphoSite, phosphoELM; PMID 11756551]
- Phosphorylation at Ser1161 by Akt1 [PhosphoSite]
- Binding partners, no direction known: Bach1 [SPIKE; PMID 18369654]; Clstn1 [HPRD, SPIKE; PMID 12421765, 17145710]; Mdc1 [BioGRID, HINT; PMID 23891287, 21482717]; Pole [DIP, HPRD; PMID 11395493]; Tbc1d4 [HPRD, SPIKE; PMID 12421765, 17145710]; Ticrr [HINT, Lit-BM-17; PMID 21700459, 23696651, 30295604]; Topbp1 [DOMINO, HINT, HPRD; PMID 17006541, 12773567, 20724438, 23891287, 24081328, 31135337]; Tp53bp1 [HINT, SPIKE; PMID 31135337, 15897014]; Zbtb17 [HINT, HPRD, Lit-BM-17; PMID 12408820, 18923429, 17006541]